Valine, leucine, and isoleucine metabolism in Psychromonas arctica DSM 14288
Subsystem of EMBL GEMs Psychromonas arctica DSM 14288, a genome-scale metabolic model of Psychromonas arctica DSM 14288. It holds 16 reactions and 16 genes.
The model file names no subsystems; reactions are grouped by the subsystem or pathway that their identifiers have in BiGG, VMH, KEGG or MetaCyc, so a group may be only a fragment of its pathway.

1. Dihydroxy-acid dehydratase (2,3-dihydroxy-3-methylbutanoate) (DHAD1), EC 4.2.1.9
   (R)-2,3-Dihydroxy-3-methylbutanoate => 3-Methyl-2-oxobutanoate + H2O  (cytosol)
   Genes: WP_028869022.1

2. 2-isopropylmalate synthase (IPPS), EC 2.3.3.13
   3-Methyl-2-oxobutanoate + Acetyl-CoA + H2O => 3-Carboxy-3-hydroxy-4-methylpentanoate + CoA + H+  (cytosol)
   Genes: WP_028868924.1 or WP_028869828.1 or WP_028870431.1

3. 2-isopropylmalate hydratase (IPPMIb), EC 4.2.1.33
   2-Isopropylmaleate + H2O <=> 3-Carboxy-3-hydroxy-4-methylpentanoate  (cytosol)
   Genes: WP_037072059.1 or (WP_028869827.1 and WP_037072059.1)

4. Valine transaminase (VALTA), EC 2.6.1.6
   2-Oxoglutarate + L-Valine <=> 3-Methyl-2-oxobutanoate + L-Glutamate  (cytosol)
   Genes: WP_028867578.1

5. Valine-pyruvate aminotransferase (VPAMTr), EC 2.6.1.66
   3-Methyl-2-oxobutanoate + L-Alanine => Pyruvate + L-Valine  (cytosol)
   Genes: WP_028869413.1

6. 2-aceto-2-hydroxybutanoate synthase (ACHBS), EC 2.2.1.6
   2-Oxobutanoate + H+ + Pyruvate => (S)-2-Aceto-2-hydroxybutanoate + CO2  (cytosol)
   Genes: (WP_028869020.1 and WP_028869021.1) or (WP_028869189.1 and WP_028869190.1)

7. Ketol-acid reductoisomerase (2-Acetolactate) (KARA2), EC 1.1.1.86
   (S)-2-Aceto-2-hydroxybutanoate + H+ + NADPH <=> (R)-2,3-Dihydroxy-3-methylpentanoate + NADP+  (cytosol)
   Genes: WP_028868380.1

8. Dihydroxy-acid dehydratase (2,3-dihydroxy-3-methylpentanoate) (DHAD2), EC 4.2.1.9
   (R)-2,3-Dihydroxy-3-methylpentanoate => (S)-3-Methyl-2-oxopentanoate + H2O  (cytosol)
   Genes: WP_028869022.1

9. Isoleucine transaminase (ILETA), EC 2.6.1.42
   2-Oxoglutarate + L-Isoleucine <=> (S)-3-Methyl-2-oxopentanoate + L-Glutamate  (cytosol)
   Genes: WP_028867578.1

10. Leucine transaminase (LEUTA), EC 2.6.1.67
   2-Oxoglutarate + L-Leucine <=> 4-Methyl-2-oxopentanoate + L-Glutamate  (cytosol)
   Genes: WP_028867578.1

11. Acetolactate synthase (ACLS), EC 2.2.1.6
   H+ + 2 Pyruvate => (S)-2-Acetolactate + CO2  (cytosol)
   Genes: (WP_028869020.1 and WP_028869021.1) or (WP_028869189.1 and WP_028869190.1)

12. Ketol-acid reductoisomerase (2,3-dihydroxy-3-methylbutanoate) (KARA1), EC 1.1.1.86
   (R)-2,3-Dihydroxy-3-methylbutanoate + NADP+ <=> (S)-2-Acetolactate + H+ + NADPH  (cytosol)
   Genes: WP_028868380.1

13. 3-isopropylmalate dehydrogenase (IPMD), EC 1.1.1.85
   3-Carboxy-2-hydroxy-4-methylpentanoate + NAD+ => 3-Carboxy-4-methyl-2-oxopentanoate + H+ + NADH  (cytosol)
   Genes: WP_028867667.1

14. 2-Oxo-4-methyl-3-carboxypentanoate decarboxylation (OMCDC), EC 1.1.1.85
   3-Carboxy-4-methyl-2-oxopentanoate + H+ => 4-Methyl-2-oxopentanoate + CO2  (cytosol)
   Genes: WP_028867667.1 (can also be spontaneous)

15. 3-isopropylmalate dehydratase (IPPMIa), EC 4.2.1.33
   3-Carboxy-2-hydroxy-4-methylpentanoate <=> 2-Isopropylmaleate + H2O  (cytosol)
   Genes: WP_037072059.1 or (WP_028869827.1 and WP_037072059.1)

16. L-threonine deaminase (THRD_L), EC 4.3.1.19
   L-Threonine => 2-Oxobutanoate + Ammonium  (cytosol)
   Genes: WP_028868988.1 or WP_028869121.1